MapMan bin: Protein biosynthesis > organelle machinery > plastidial ribosome > large ribosomal subunit proteome > component psRPL28
Species: Davidia involucrata
Database: MapMan bin assignment (PLAZA 5.0)
Identifier: 17.7.2.1.24
Parent bin: Protein biosynthesis > organelle machinery > plastidial ribosome > large ribosomal subunit proteome

Genes assigned to this bin (1):
- Dinv27088
